UMP biosynthesis via de novo pathway in Truepera radiovictrix DSM 17093

Class: Pyrimidine metabolism. Proteins placed by automatic annotation (unreviewed entries).

Sub-pathway: (S)-dihydroorotate from bicarbonate
Step 1 of 3: carbamoyl-phosphate synthase (glutamine-hydrolyzing) (EC 6.3.5.5); glutaminase (EC 3.5.1.2). Genes: carA (Trad_1265, D7CWI9)
  hydrogencarbonate + L-glutamine + 2 ATP + H2O = carbamoyl phosphate + L-glutamate + 2 ADP + phosphate + 2 H(+) [RHEA:18633]
  L-glutamine + H2O = L-glutamate + NH4(+) [RHEA:15889]
Step 1 of 3: carbamoyl-phosphate synthase (glutamine-hydrolyzing) (EC 6.3.5.5); carbamoyl-phosphate synthase (ammonia) (EC 6.3.4.16). Genes: carB (Trad_0485, D7CS90)
  hydrogencarbonate + L-glutamine + 2 ATP + H2O = carbamoyl phosphate + L-glutamate + 2 ADP + phosphate + 2 H(+) [RHEA:18633]
  hydrogencarbonate + NH4(+) + 2 ATP = carbamoyl phosphate + 2 ADP + phosphate + 2 H(+) [RHEA:18029]
Step 2 of 3: aspartate carbamoyltransferase (EC 2.1.3.2). Genes: pyrB (Trad_0641, D7CTC0)
  carbamoyl phosphate + L-aspartate = N-carbamoyl-L-aspartate + phosphate + H(+) [RHEA:20013]
Step 3 of 3: dihydroorotase (EC 3.5.2.3). Genes: pyrC (Trad_0640, D7CTB9)
  (S)-dihydroorotate + H2O = N-carbamoyl-L-aspartate + H(+) [RHEA:24296]

Sub-pathway: orotate from (S)-dihydroorotate (quinone route)
Step 1 of 1: dihydroorotate dehydrogenase (quinone) (EC 1.3.5.2). Genes: pyrD (Trad_2703, D7CUX9)
  (S)-dihydroorotate + a quinone = orotate + a quinol [RHEA:30187]

Sub-pathway: UMP from orotate
Step 1 of 2: orotate phosphoribosyltransferase (EC 2.4.2.10). Genes: pyrE (Trad_1456, D7CXH6)
  orotidine 5'-phosphate + diphosphate = orotate + 5-phospho-alpha-D-ribose 1-diphosphate [RHEA:10380]
Step 2 of 2: orotidine-5'-phosphate decarboxylase (EC 4.1.1.23). Genes: pyrF (Trad_0814, D7CU50)
  orotidine 5'-phosphate + H(+) = UMP + CO2 [RHEA:11596]
